# Sulfur relay system - Staphylococcus hyicus
KEGG pathway shu04122
Organism: Staphylococcus hyicus (Prokaryotes > Bacteria > Bacilli > Staphylococcus)
The steps and any description are KEGG's general ones. This genome's genes are matched to them by orthology.
Only part of this genome's gene assignments is listed here.
Class: Genetic Information Processing > Folding, sorting and degradation

Interactions and regulation (reference wiring, genes placed by orthology):
  moaD binds moeB.
  moaD activates moaE.
  SHYC_06045 [iscS] activates moeB.
  SHYC_06045 [iscS] activates thiI.
  thiI binds SHYC_10360 [thiF].
  thiS activates SHYC_10360 [thiF].

Genes:
  mnmA (SHYC_06465): tRNA-uridine 2-sulfurtransferase [K00566; EC 2.8.1.13]
  SHYC_10360: HesA/MoeB/ThiF family protein [K03148; EC 2.7.7.73]
  thiI (SHYC_06050): tRNA uracil 4-sulfurtransferase [K03151; EC 2.8.1.4]
  thiS (SHYC_10370): sulfur carrier protein [K03154]
  moaE (SHYC_03055): molybdopterin synthase catalytic subunit [K03635; EC 2.8.1.12]
  moaD (SHYC_03060): sulfur-carrier protein [K03636]
  moaC (SHYC_03040): cyclic pyranopterin monophosphate synthase [K03637; EC 4.6.1.17]
  moaB (SHYC_03035): molybdopterin adenylyltransferase [K03638; EC 2.7.7.75]
  moaA (SHYC_03070): GTP 3',8-cyclase [K03639; EC 4.1.99.22]
  SHYC_06045: aminotransferase [K04487; EC 2.8.1.7]
  moeB (SHYC_03030): molybdopterin-synthase adenylyltransferase [K21029; EC 2.7.7.80]
